Fatty acid biosynthesis in Tupaia belangeri chinensis

Class: Lipid metabolism. Proteins placed by automatic annotation (unreviewed entries).

Member: 3-hydroxyacyl-[acyl-carrier-protein] dehydratase (EC 4.2.1.59); 3-oxoacyl-[acyl-carrier-protein] reductase (EC 1.1.1.100); beta-ketoacyl-[acyl-carrier-protein] synthase I (EC 2.3.1.41); [acyl-carrier-protein] S-malonyltransferase (EC 2.3.1.39); enoyl-[acyl-carrier-protein] reductase (NADPH, Re-specific) (EC 1.3.1.39); enoyl-[acyl-carrier-protein] reductase (EC 1.3.1.104); [acyl-carrier-protein] S-acetyltransferase (EC 2.3.1.38); oleoyl-[acyl-carrier-protein] hydrolase (EC 3.1.2.14). Genes: TREES_T100007379 (L9KZQ5)
  a (3R)-hydroxyacyl-[ACP] = a (2E)-enoyl-[ACP] + H2O [RHEA:13097]
  (3R)-hydroxydecanoyl-[ACP] = (2E)-decenoyl-[ACP] + H2O [RHEA:41860]
  a (3R)-hydroxyacyl-[ACP] + NADP(+) = a 3-oxoacyl-[ACP] + NADPH + H(+) [RHEA:17397]
  a fatty acyl-[ACP] + malonyl-[ACP] + H(+) = a 3-oxoacyl-[ACP] + holo-[ACP] + CO2 [RHEA:22836]
  holo-[ACP] + malonyl-CoA = malonyl-[ACP] + CoA [RHEA:41792]
  octanoyl-[ACP] + malonyl-[ACP] + H(+) = 3-oxodecanoyl-[ACP] + holo-[ACP] + CO2 [RHEA:41852]
  dodecanoyl-[ACP] + malonyl-[ACP] + H(+) = 3-oxotetradecanoyl-[ACP] + holo-[ACP] + CO2 [RHEA:41884]
  decanoyl-[ACP] + malonyl-[ACP] + H(+) = 3-oxododecanoyl-[ACP] + holo-[ACP] + CO2 [RHEA:41868]
  hexanoyl-[ACP] + malonyl-[ACP] + H(+) = 3-oxooctanoyl-[ACP] + holo-[ACP] + CO2 [RHEA:41836]
  tetradecanoyl-[ACP] + malonyl-[ACP] + H(+) = 3-oxohexadecanoyl-[ACP] + holo-[ACP] + CO2 [RHEA:41900]
  butanoyl-[ACP] + malonyl-[ACP] + H(+) = 3-oxohexanoyl-[ACP] + holo-[ACP] + CO2 [RHEA:41820]
  a 2,3-saturated acyl-[ACP] + NADP(+) = a (2E)-enoyl-[ACP] + NADPH + H(+) [RHEA:22564]
  (3R)-hydroxyhexadecanoyl-[ACP] = (2E)-hexadecenoyl-[ACP] + H2O [RHEA:41908]
  3-oxobutanoyl-[ACP] + NADPH + H(+) = (3R)-hydroxybutanoyl-[ACP] + NADP(+) [RHEA:41804]
  (2E)-butenoyl-[ACP] + NADPH + H(+) = butanoyl-[ACP] + NADP(+) [RHEA:41812]
  (3R)-hydroxydodecanoyl-[ACP] = (2E)-dodecenoyl-[ACP] + H2O [RHEA:41876]
  3-oxohexanoyl-[ACP] + NADPH + H(+) = (3R)-hydroxyhexanoyl-[ACP] + NADP(+) [RHEA:41824]
  hexadecanoyl-[ACP] + malonyl-[ACP] + H(+) = 3-oxooctadecanoyl-[ACP] + holo-[ACP] + CO2 [RHEA:41916]
  3-oxohexadecanoyl-[ACP] + NADPH + H(+) = (3R)-hydroxyhexadecanoyl-[ACP] + NADP(+) [RHEA:41904]
  (3R)-hydroxytetradecanoyl-[ACP] = (2E)-tetradecenoyl-[ACP] + H2O [RHEA:41892]
  3-oxooctanoyl-[ACP] + NADPH + H(+) = (3R)-hydroxyoctanoyl-[ACP] + NADP(+) [RHEA:41840]
  (3R)-hydroxybutanoyl-[ACP] = (2E)-butenoyl-[ACP] + H2O [RHEA:41808]
  (3R)-hydroxyoctanoyl-[ACP] = (2E)-octenoyl-[ACP] + H2O [RHEA:41844]
  (3R)-hydroxyhexanoyl-[ACP] = (2E)-hexenoyl-[ACP] + H2O [RHEA:41828]
  3-oxodecanoyl-[ACP] + NADPH + H(+) = (3R)-hydroxydecanoyl-[ACP] + NADP(+) [RHEA:41856]
  (2E)-hexenoyl-[ACP] + NADPH + H(+) = hexanoyl-[ACP] + NADP(+) [RHEA:41832]
  (2E)-hexadecenoyl-[ACP] + NADPH + H(+) = hexadecanoyl-[ACP] + NADP(+) [RHEA:41912]
  (2E)-octenoyl-[ACP] + NADPH + H(+) = octanoyl-[ACP] + NADP(+) [RHEA:41848]
  (3R)-hydroxyoctadecanoyl-[ACP] = (2E)-octadecenoyl-[ACP] + H2O [RHEA:41924]
  (2E)-octadecenoyl-[ACP] + NADPH + H(+) = octadecanoyl-[ACP] + NADP(+) [RHEA:41928]
  (2E)-tetradecenoyl-[ACP] + NADPH + H(+) = tetradecanoyl-[ACP] + NADP(+) [RHEA:41896]
  3-oxododecanoyl-[ACP] + NADPH + H(+) = (3R)-hydroxydodecanoyl-[ACP] + NADP(+) [RHEA:41872]
  acetyl-[ACP] + malonyl-[ACP] + H(+) = 3-oxobutanoyl-[ACP] + holo-[ACP] + CO2 [RHEA:41800]
  3-oxotetradecanoyl-[ACP] + NADPH + H(+) = (3R)-hydroxytetradecanoyl-[ACP] + NADP(+) [RHEA:41888]
  holo-[ACP] + acetyl-CoA = acetyl-[ACP] + CoA [RHEA:41788]
  3-oxooctadecanoyl-[ACP] + NADPH + H(+) = (3R)-hydroxyoctadecanoyl-[ACP] + NADP(+) [RHEA:41920]
  tetradecanoyl-[ACP] + H2O = tetradecanoate + holo-[ACP] + H(+) [RHEA:30123]
  hexadecanoyl-[ACP] + H2O = hexadecanoate + holo-[ACP] + H(+) [RHEA:41932]
  (2E)-decenoyl-[ACP] + NADPH + H(+) = decanoyl-[ACP] + NADP(+) [RHEA:41864]
  (2E)-dodecenoyl-[ACP] + NADPH + H(+) = dodecanoyl-[ACP] + NADP(+) [RHEA:41880]
Member: very-long-chain 3-oxoacyl-CoA synthase (EC 2.3.1.199). Genes: ELOVL1 (TREES_T100004196, L9KGV5), ELOVL4 (TREES_T100001449, L9L4J5)
  a very-long-chain acyl-CoA + malonyl-CoA + H(+) = a very-long-chain 3-oxoacyl-CoA + CO2 + CoA [RHEA:32727]
Member: [acyl-carrier-protein] S-malonyltransferase (EC 2.3.1.39). Genes: TREES_T100000675 (L9KTL9)
  holo-[ACP] + malonyl-CoA = malonyl-[ACP] + CoA [RHEA:41792]
Member: very-long-chain (3R)-3-hydroxyacyl-CoA dehydratase (EC 4.2.1.134). Genes: TREES_T100014166 (L9KHK2)
  a very-long-chain (3R)-3-hydroxyacyl-CoA = a very-long-chain (2E)-enoyl-CoA + H2O [RHEA:45812]
  (3R)-hydroxyhexadecanoyl-CoA = (2E)-hexadecenoyl-CoA + H2O [RHEA:39159]
